cis-zeatin biosynthesis

Organism: Capsicum annuum
Source: CannuumCyc enzyme list, placed on PMN pathways by enzyme name (computationally predicted pathway/genome database)

Identifier: PWY-2781
Synonyms: cis-cytokinins biosynthesis; tRNA-dependent cytokinin biosynthesis
Pathway class: Cytokinin Biosynthesis
Linked pathways: cis-zeatin -> cytokinin-O-glucosides biosynthesis; prenyl diphosphate -> mevalonate pathway I
Evidence in the reference record: experimental
References: PMID 14726522, 11999372

Summary (from the reference record of this pathway):
General Information: cytokinins have profound physiological roles in plants, e.g. promotion of cell division, release of lateral buds from apical dominance, and delay of senescence. The biological activity of cytokinins have long been studied. However, the uncertainty persists as to how different classes of cytokinins play different roles in plant development. The main form of cytokinin in plant cytoplasmic prenylated-tRNAs is cis-zeatin. Although cis-zeatins can sometimes be found in plants in the tRNA-free form [PMID 12228609], and even be the predominant form of cytokinins in the species Cicer arietinum [PMID 9701607], the physiological relevance of cis-hydroxylated cytokinins remains unclear. Indeed, in plants, it has been shown that cis-cytokinins have only low activity. The most biologically-relevant cytokinins have a trans-hydroxylated N6 side-chain. With the uncovered existence of a zeatin cis-trans isomerase [PMID 12231873] came the postulate that cis-type cytokinins could contribute to the synthesis of trans-type cytokinins. This possibility is however thought to be improbable [PMID 14726522]. In Arabidopsis thaliana the trans-type cytokinins are synthesized in plastids from DMAPP precursors originating from the plastidic methylerythritol (MEP) pathway (see trans-zeatin biosynthesis), conversely the cis-type cytokinins are synthesized through prenylation of tRNA molecules in the cytosol using DMAPP precursors originating from the cytosolic mevalonate (MVA) pathway. Key Notes on the Enzymes: so far only one enzyme has been characterized for the tRNA-dependent cytokinin biosynthesis in Arabidopsis. The tRNA isopentenyltransferase activity of the enzyme encoded by IPT2 was demonstrated by heterologous expression of the gene in yeast [PMID 11999372]. To date no enzyme able to catalyze the stereo-specific hydroxylation of the isoprene side chain has been found and it is not known whether this hydroxylation step occurs after pentenylation of the tRNA adenine using DMAPP as a substrate or whether an hydroxylated analogue of DMAPP could give cis-zeatin-tRNA directly [PMID 11999372].

Reactions in order:
1. prenyl diphosphate + an adenosine37 in tRNA => N6-(3-methylbut-2-en-1-yl)-adenosine37 in tRNA + diphosphate (EC 2.5.1.75; RXN0-6274)
   enzyme: tRNA dimethylallyltransferase, encoded by CA11g17590
2. N6-(3-methylbut-2-en-1-yl)-adenosine37 in tRNA + dioxygen + a reduced two electron carrier => cis-hydroxy-prenyl-tRNA + H2O + an oxidized electron carrier (RXN-4544)
   no enzyme is linked to this step in the database
3. cis-hydroxy-prenyl-tRNA => cis-zeatin riboside monophosphate (RXN-4545)
   no enzyme is linked to this step in the database
4. cis-zeatin riboside monophosphate + H2O => cis-zeatin riboside + phosphate (RXN-4542)
   no enzyme is linked to this step in the database
5. cis-zeatin riboside + H2O => D-ribofuranose + cis-zeatin (RXN-4541)
   no enzyme is linked to this step in the database

Genes (1): CA11g17590
